superpathway of fatty acid biosynthesis initiation (E. coli) in Penicillium digitatum
Subsystem of Pdigitatum (Penicillium-GEMs), a genome-scale metabolic model of Penicillium digitatum. It holds 3 reactions and 6 genes.
The model file names no subsystems; reactions are grouped by the subsystem or pathway that their identifiers have in BiGG, VMH, KEGG or MetaCyc, so a group may be only a fragment of its pathway.

1. no name ENZRXN66-19594 (RXN0-5055)
   acetyl-CoA + H2O + ATP + a carboxylated-biotinylated [BCCP dimer] → a biotinylated [BCCP dimer] + ADP + phosphate + H+ + malonyl-CoA  (CCO-CYTOSOL)
   Genes: 3057

2. no name ENZRXN3O-3 (ACP-S-ACETYLTRANSFER-RXN)
   a holo-[acyl-carrier protein] + acetyl-CoA → an acetyl-[acp] + CoA  (CCO-CYTOSOL)
   Genes: 5438 or 883

3. no name ENZRXN3O-930 (3-OXOACYL-ACP-SYNTH-BASE-RXN)
   a malonyl-[acp] + H+ + an acetyl-[acp] → an acetoacetyl-[acp] + CO2 + a holo-[acyl-carrier protein]  (CCO-CYTOSOL)
   Genes: 5439 or 885 or 8022

Genes: 5438, 883, 5439, 885, 8022, 3057